Methylglyoxal degradation in Setaria italica

Class: Secondary metabolite metabolism. Proteins placed by automatic annotation (unreviewed entries).

Sub-pathway: (R)-lactate from methylglyoxal
Step 1 of 2: lactoylglutathione lyase (EC 4.4.1.5). Genes: LOC101777619 (K3YIW6), LOC101771123 (K3YTQ2), LOC101758217 (K3Z7G1), SETIT_0141843mg (A0A0Q3P4L2), SETIT_0109892mg (A0A0Q3QRI3)
  (R)-S-lactoylglutathione = methylglyoxal + glutathione [RHEA:19069]
